Pyruvate fermentation in Amphibacillus marinus

Class: Fermentation. Proteins placed by automatic annotation (unreviewed entries).

Sub-pathway: formate from pyruvate
Step 1 of 1: formate C-acetyltransferase (EC 2.3.1.54). Genes: SAMN04488134_102109 (A0A1H8JZ24)
  formate + acetyl-CoA = pyruvate + CoA [RHEA:11844]
